A KEGG organism pathway
Organism: Merops nubicus (carmine bee-eater) (Eukaryotes > Animals > Birds > other Telluraves)
The steps and any description are KEGG's general ones. This genome's genes are matched to them by orthology.

## Interactions and regulation (reference wiring, genes placed by orthology)
- Key: -> activation, -| inhibition, => induced expression, =| repressed expression, --- binding, -+- dissociation, ..> indirect effect, -/- lost interaction, ... state change.
- 103774788 [TRIM25] -> RIGI (ubiquitination)
- DNAJC3 -| EIF2AK2
- EIF2AK2 phosphorylates EIF2S1
- TLR4 -> TICAM1
- TICAM1 -> CHUK/IKBKB (indirect effect)
- CHUK/IKBKB phosphorylates NFKBIA
- NFKBIA -+- NFKB1
- NFKB1 => 103773865 [IL1B]; IL6; IL12A/IL12B; 103774724 [IL8]/103774725 [IL8]/103774726 [IL8]; CCL5; 103774794 [IFNA]; 103781025 [IFNB]
- TLR3 -> TICAM1
- IRAK4 -> CHUK/IKBKB; CHUK
- TRAF3 -> the complex of TBK1 + IKBKE
- CALCOCO2 -| TBK1
- 103774794 [IFNA] -> IFNAR1/IFNAR2
- IFNAR1/IFNAR2 --- TYK2/103778867 [JAK1]
- 103781025 [IFNB] -> IFNAR1/IFNAR2
- IFNG -> IFNGR1/IFNGR2
- IFNGR1/IFNGR2 --- JAK2/103778867 [JAK1]
- TNFSF10 -> 103770535 [TNFRSF10A_B]
- 103770535 [TNFRSF10A_B] -> the complex of FADD + TRADD
- the complex of FADD + TRADD -> CASP8
- CASP8 -> BID; CASP3
- BID -> BAK1
- BAK1 -> 103772562 [CYC]
- 103772562 [CYC] -> CASP9
- CASP9 -> CASP3
- 103772009 [CASP1] -> 103773865 [IL1B]; IL18 (indirect effect)
- PIK3R3 group (PIK3R3, PIK3R1, PIK3CA, PIK3CD, PIK3CB) -> Phosphatidylinositol-3,4,5-trisphosphate
- Phosphatidylinositol-3,4,5-trisphosphate -> 103769215 [AKT]/103769347 [AKT]
- FASLG -> FAS
- FAS -> the complex of FADD + TRADD
- RSAD2 -| FDPS
- 103773007 [APAF1] -> CASP9
- 103779350 [PRKCA] -> RAF1 (indirect effect)
- RAF1 -> MAP2K1/MAP2K2 (phosphorylation)
- MAP2K1/MAP2K2 -> MAPK1 (phosphorylation)

## Genes
- PLG (103773470): plasminogen [K01315; EC 3.4.21.7]
- 103773471: plasminogen-like [K01315; EC 3.4.21.7]
- 103772453: trypsin I-P1-like [K01312; EC 3.4.21.4]
- TMPRSS2 (103773993): transmembrane protease serine 2 [K09633; EC 3.4.21.122]
- 103774916: transmembrane protease serine 4-like [K09635; EC 3.4.21.-]
- 103778180: LOW QUALITY PROTEIN: protein kinase C beta type-like [K19662; EC 2.7.11.13]
- RNASEL (103770057): 2-5A-dependent ribonuclease [K01165]
- DNAJC3 (103779017): dnaJ homolog subfamily C member 3 [K09523]
- EIF2AK2 (103769145): interferon-induced, double-stranded RNA-activated protein kinase [K16195; EC 2.7.11.1]
- EIF2S1 (103768410): eukaryotic translation initiation factor 2 subunit 1 isoform X1 [K03237]
- 103774788: E3 ubiquitin/ISG15 ligase TRIM25-like [K10652; EC 2.3.2.27]
- RIGI (103773506): probable ATP-dependent RNA helicase DDX58 [K12646; EC 5.6.2.6]
- IFIH1 (103776330): interferon-induced helicase C domain-containing protein 1 [K12647; EC 5.6.2.6]
- NLRX1 (103780267): NLR family member X1 [K12653]
- CHUK (103769846): inhibitor of nuclear factor kappa-B kinase subunit alpha [K04467; EC 2.7.11.10]
- IKBKB (103775251): inhibitor of nuclear factor kappa-B kinase subunit beta [K07209; EC 2.7.11.10]
- NFKBIA (103781159): NF-kappa-B inhibitor alpha [K04734]
- NFKB1 (103773517): nuclear factor NF-kappa-B p105 subunit [K02580]
- CALCOCO2 (103770918): LOW QUALITY PROTEIN: calcium-binding and coiled-coil domain-containing protein 2 [K21348]
- TLR3 (103776430): toll-like receptor 3 [K05401]
- TICAM1 (103780147): TIR domain-containing adapter molecule 1 [K05842]
- TRAF3 (103776314): TNF receptor-associated factor 3 isoform X1 [K03174]
- TBK1 (103779532): serine/threonine-protein kinase TBK1 [K05410; EC 2.7.11.10]
- IKBKE (103774946): inhibitor of nuclear factor kappa-B kinase subunit epsilon [K07211; EC 2.7.11.10]
- CREBBP (103769267): CREB-binding protein [K04498; EC 2.3.1.48]
- EP300 (103771025): histone acetyltransferase p300 [K04498; EC 2.3.1.48]
- TLR4 (103777492): toll-like receptor 4 [K10160]
- TLR7 (103768136): toll-like receptor 7 [K05404]
- IRAK4 (103779660): interleukin-1 receptor-associated kinase 4 [K04733; EC 2.7.11.1]
- 103773865: LOW QUALITY PROTEIN: interleukin-1 beta-like [K04519]
- IL6 (103776824): interleukin-6 [K05405]
- IL12A (103777763): interleukin-12 subunit alpha [K05406]
- IL12B (103769572): interleukin-12 subunit beta [K05425]
- 103774724: interleukin-8 [K10030]
- 103774725: interleukin-8-like [K10030]
- 103774726: interleukin-8-like [K10030]
- CCL5 (103774405): C-C motif chemokine 5 [K12499]
- 103774794: interferon omega-1-like [K05414]
- 103781025: LOW QUALITY PROTEIN: interferon-like [K05415]
- IFNAR1 (103781923): interferon alpha/beta receptor 1 [K05130]
- IFNAR2 (103776449): interferon alpha/beta receptor 2 [K05131]
- 103778867: tyrosine-protein kinase JAK1-like [K11217; EC 2.7.10.2]
- TYK2 (103769396): non-receptor tyrosine-protein kinase TYK2 [K11219; EC 2.7.10.2]
- 103772978: interferon-induced GTP-binding protein Mx-like [K14754]
- 103776625: LOW QUALITY PROTEIN: double-stranded RNA-specific adenosine deaminase-like [K12968; EC 3.5.4.37]
- IFNG (103777845): interferon gamma [K04687]
- IFNGR1 (103773034): interferon gamma receptor 1 [K05132]
- IFNGR2 (103773877): interferon gamma receptor 2 [K05133]
- JAK2 (103768528): tyrosine-protein kinase JAK2 [K04447; EC 2.7.10.2]
- CIITA (103771312): LOW QUALITY PROTEIN: MHC class II transactivator [K08060; EC 2.7.11.1]
- 103772009: caspase-1-like [K01370; EC 3.4.22.36]
- IL18 (103779936): interleukin-18 [K05482]
- PIK3R3 (103768794): phosphatidylinositol 3-kinase regulatory subunit gamma [K02649]
- PIK3R1 (103776111): phosphatidylinositol 3-kinase regulatory subunit alpha isoform X1 [K02649]
- PIK3CA (103778679): phosphatidylinositol 4,5-bisphosphate 3-kinase catalytic subunit alpha isoform [K00922; EC 2.7.1.153]
- PIK3CD (103780557): phosphatidylinositol 4,5-bisphosphate 3-kinase catalytic subunit delta isoform [K00922; EC 2.7.1.153]
- PIK3CB (103781787): phosphatidylinositol 4,5-bisphosphate 3-kinase catalytic subunit beta isoform [K00922; EC 2.7.1.153]
- 103769215: RAC-alpha serine/threonine-protein kinase [K04456; EC 2.7.11.1]
- 103769347: RAC-gamma serine/threonine-protein kinase isoform X1 [K04456; EC 2.7.11.1]
- 103781837: cyclin-dependent kinase 6 [K02091; EC 2.7.11.22]
- TNFSF10 (103771632): tumor necrosis factor ligand superfamily member 10 [K04721]
- 103770535: tumor necrosis factor receptor superfamily member 10B-like [K04722]
- FASLG (103770510): tumor necrosis factor ligand superfamily member 6 [K04389]
- FAS (103770423): tumor necrosis factor receptor superfamily member 6 [K04390]
- TNFRSF1A (103770115): tumor necrosis factor receptor superfamily member 1A [K03158]
- TRADD (103781003): tumor necrosis factor receptor type 1-associated DEATH domain protein [K03171]
- FADD (103776578): FAS-associated death domain protein [K02373]
- CASP8 (103772020): caspase-8 [K04398; EC 3.4.22.61]
- BID (103774822): BH3-interacting domain death agonist [K04726]
- BAK1 (103768785): bcl-2 homologous antagonist/killer [K14021]
- VDAC1 (103776450): voltage-dependent anion-selective channel protein 1 [K05862]
- 103780247: ADP/ATP translocase 1 [K05863]
- 103780627: ADP/ATP translocase 3 [K05863]
- 103780707: ADP/ATP translocase 2 [K05863]
- 103772562: cytochrome c [K08738]
- 103773007: apoptotic protease-activating factor 1-like [K02084]
- CASP9 (103778792): caspase-9 [K04399; EC 3.4.22.62]
- CASP3 (103778241): caspase-3 [K02187; EC 3.4.22.56]
- CPSF4 (103771026): cleavage and polyadenylation specificity factor subunit 4 [K14404]
- PABPN1L (103769903): embryonic polyadenylate-binding protein 2 [K14396]
- 103775567: NTF2-related export protein 2 [K14285]
- RAE1 (103771377): mRNA export factor [K14298]
- RSAD2 (103776248): radical S-adenosyl methionine domain-containing protein 2 [K15045]
- FDPS (103779006): farnesyl pyrophosphate synthase [K00787; EC 2.5.1.1, 2.5.1.10]
- 103779350: protein kinase C alpha type [K02677; EC 2.7.11.13]
- RAF1 (103770485): RAF proto-oncogene serine/threonine-protein kinase isoform X1 [K04366; EC 2.7.11.1]
- MAP2K1 (103778610): dual specificity mitogen-activated protein kinase kinase 1 [K04368; EC 2.7.12.2]
- MAP2K2 (103769043): dual specificity mitogen-activated protein kinase kinase 2 [K04369; EC 2.7.12.2]
- MAPK1 (103773038): mitogen-activated protein kinase 1 [K04371; EC 2.7.11.24]
- 103775609: actin, cytoplasmic 1 isoform X1 [K05692]
- 103780525: actin, cytoplasmic type 5-like [K05692]
- RAB25 (103775738): ras-related protein Rab-25 [K07904]
- 103776775: ras-related protein Rab-11A-like [K07904]
- 103782335: LOW QUALITY PROTEIN: ras-related protein Rab-11B-like [K07905]
- XPO1 (103782617): exportin-1 [K14290]
- 103774554: importin subunit alpha-5 [K23940]
- 103779595: importin subunit alpha-5-like [K23940]
- KPNA2 (103780630): importin subunit alpha-1 [K15043]
- 103782487: importin subunit alpha-1-like [K15043]
- KPNA6 (103771057): importin subunit alpha-7 [K15042]
- KPNA5 (103777902): importin subunit alpha-6 isoform X1 [K15042]

This pathway is Influenza A - Merops nubicus (carmine bee-eater).
KEGG pathway mnb05164
Class: Human Diseases > Infectious disease: viral
